Organism: Sus scrofa
Source: Rat Genome Database Pathway Ontology annotations
Evidence codes: ISO sequence orthology

Genes annotated directly (1):
- MBD4 (methyl-CpG binding domain 4, DNA glycosylase): ISO PMID:24004570

Pathway: altered DNA modification pathway
A DNA modification pathway that deviates from what its normal course should be. Mutations in the writer, reader or eraser categories of DNA modification have been implicated in several developmental abnormalities and human malignancies.
Identifier: PW:0001410
Parent terms: is a DNA modification pathway; is a altered chromatin modification pathway
